Pyridoxal 5'-phosphate biosynthesis in Acidisarcina polymorpha

Class: Cofactor biosynthesis. Proteins placed by automatic annotation (unreviewed entries).

Member: pyridoxal 5'-phosphate synthase (glutamine hydrolyzing) (EC 4.3.3.6). Genes: pdxS (ACPOL_5669, A0A2Z5G8E6)
  aldehydo-D-ribose 5-phosphate + D-glyceraldehyde 3-phosphate + L-glutamine = pyridoxal 5'-phosphate + L-glutamate + phosphate + 3 H2O + H(+) [RHEA:31507]
Member: pyridoxal 5'-phosphate synthase (glutamine hydrolyzing) (EC 4.3.3.6); glutaminase (EC 3.5.1.2). Genes: pdxT (ACPOL_5670, A0A2Z5G8M2)
  aldehydo-D-ribose 5-phosphate + D-glyceraldehyde 3-phosphate + L-glutamine = pyridoxal 5'-phosphate + L-glutamate + phosphate + 3 H2O + H(+) [RHEA:31507]
  L-glutamine + H2O = L-glutamate + NH4(+) [RHEA:15889]
